Organism: Homo sapiens

Predicted complexes listed under this subunit:
1. SHPRH, [this subunit] [hu.MAP3]
2. FOXK1, [this subunit], CCDC71, ING2 [hu.MAP]
3. SHPRH, [this subunit], PWWP2B, CCDC71 [hu.MAP3]
4. MTA1, [this subunit], ZNF423, CCDC71, ZNF521 [hu.MAP]
5. SMARCA1, SHPRH, [this subunit], PWWP2B, CCDC71 [hu.MAP3]
6. NPAT, SHPRH, [this subunit], CCDC71, ZNF512B, SAP30L [hu.MAP]
7. HAT1, MECP2, USP11, XPC, [this subunit], RBM15B, WRAP53 [Havugimana2012]
8. SMARCA1, BPTF, SHPRH, [this subunit], ZNF423, CCDC71, ZNF521, ZNF512B, MTF2 [hu.MAP2]

Subunit: RBBP7